L-proline degradation into L-glutamate in Kribbella antiqua

Class: Amino-acid degradation. Proteins placed by automatic annotation (unreviewed entries).

Sub-pathway: L-glutamate from L-proline
Step 1 of 2: proline dehydrogenase (EC 1.5.5.2). Genes: EV646_103213 (A0A4R2J1L7)
  L-proline + a quinone = (S)-1-pyrroline-5-carboxylate + a quinol + H(+) [RHEA:23784]
Step 2 of 2: L-glutamate gamma-semialdehyde dehydrogenase (EC 1.2.1.88). Genes: EV646_106219 (A0A4V2S453)
  L-glutamate 5-semialdehyde + NAD(+) + H2O = L-glutamate + NADH + 2 H(+) [RHEA:30235]
